L-methionine biosynthesis via de novo pathway in Marininema halotolerans

Class: Amino-acid biosynthesis. Proteins placed by automatic annotation (unreviewed entries).

Sub-pathway: L-homoserine from L-aspartate
Step 1 of 3: aspartate kinase (EC 2.7.2.4). Genes: SAMN05444972_104145 (A0A1I6R5W6), SAMN05444972_106210 (A0A1I6S8L6)
  L-aspartate + ATP = 4-phospho-L-aspartate + ADP [RHEA:23776]
Step 2 of 3: aspartate-semialdehyde dehydrogenase (EC 1.2.1.11). Genes: asd (SAMN05444972_104144, A0A1I6R5D1)
  L-aspartate 4-semialdehyde + phosphate + NADP(+) = 4-phospho-L-aspartate + NADPH + H(+) [RHEA:24284]
Step 3 of 3: homoserine dehydrogenase (EC 1.1.1.3). Genes: SAMN05444972_102264 (A0A1I6Q112), SAMN05444972_11362 (A0A1I6U4J5)
  L-homoserine + NADP(+) = L-aspartate 4-semialdehyde + NADPH + H(+) [RHEA:15761]

Sub-pathway: L-methionine from L-homocysteine (MetH route)
Step 1 of 1: methionine synthase (EC 2.1.1.13). Genes: SAMN05444972_101125 (A0A1I6NTY8)
  (6S)-5-methyl-5,6,7,8-tetrahydrofolate + L-homocysteine = (6S)-5,6,7,8-tetrahydrofolate + L-methionine [RHEA:11172]

Sub-pathway: O-acetyl-L-homoserine from L-homoserine
Step 1 of 1: homoserine O-acetyltransferase (EC 2.3.1.31). Genes: metXA (SAMN05444972_106217, A0A1I6S8G2)
  L-homoserine + acetyl-CoA = O-acetyl-L-homoserine + CoA [RHEA:13701]
